Lelliottia_amnigena_S32_bc32_testmultiplegenomes (TheMEMOLab/SalmonMicrobialGenomeAtlas_SMGA): Citric acid cycle
Organism: Lelliottia amnigena
22 reactions and 39 genes.

1. aconitase (half-reaction A, Citrate hydro-lyase) (ACONTa), EC 4.2.1.3
   Citrate <=> cis-Aconitate + H2O  (cytosol)
   Genes: (Lelliottia_amnigena_S32_bc32__testmultiplegenomes.RAST.CDS.5368 or Lelliottia_amnigena_S32_bc32__testmultiplegenomes.RAST.CDS.5369) or (Lelliottia_amnigena_S32_bc32__testmultiplegenomes.RAST.CDS.1727 or Lelliottia_amnigena_S32_bc32__testmultiplegenomes.RAST.CDS.1728)

2. aconitase (half-reaction B, Isocitrate hydro-lyase) (ACONTb), EC 4.2.1.3
   cis-Aconitate + H2O <=> Isocitrate  (cytosol)
   Genes: (Lelliottia_amnigena_S32_bc32__testmultiplegenomes.RAST.CDS.5368 or Lelliottia_amnigena_S32_bc32__testmultiplegenomes.RAST.CDS.5369) or (Lelliottia_amnigena_S32_bc32__testmultiplegenomes.RAST.CDS.1728 or Lelliottia_amnigena_S32_bc32__testmultiplegenomes.RAST.CDS.1727)

3. Isocitrate lyase (ICL), EC 4.1.3.1
   Isocitrate => glyoxylate + Succinate  (cytosol)
   Genes: Lelliottia_amnigena_S32_bc32__testmultiplegenomes.RAST.CDS.2303 or Lelliottia_amnigena_S32_bc32__testmultiplegenomes.RAST.CDS.2302

4. succinate dehydrogenase (SUCD1), EC 1.3.5.1
   FAD + Succinate <=> FADH2 + Fumarate  (cytosol)
   Genes: (Lelliottia_amnigena_S32_bc32__testmultiplegenomes.RAST.CDS.1117 or Lelliottia_amnigena_S32_bc32__testmultiplegenomes.RAST.CDS.1116) or Lelliottia_amnigena_S32_bc32__testmultiplegenomes.RAST.CDS.1118 or Lelliottia_amnigena_S32_bc32__testmultiplegenomes.RAST.CDS.2143 or Lelliottia_amnigena_S32_bc32__testmultiplegenomes.RAST.CDS.2144

5. fumarate reductase (FRD2)
   Fumarate + Menaquinol 8 => Menaquinone 8 + Succinate  (cytosol)
   Genes: Lelliottia_amnigena_S32_bc32__testmultiplegenomes.RAST.CDS.2143 and Lelliottia_amnigena_S32_bc32__testmultiplegenomes.RAST.CDS.1118 and (Lelliottia_amnigena_S32_bc32__testmultiplegenomes.RAST.CDS.1116 or Lelliottia_amnigena_S32_bc32__testmultiplegenomes.RAST.CDS.1117) and Lelliottia_amnigena_S32_bc32__testmultiplegenomes.RAST.CDS.2144

6. Malate dehydrogenase (menaquinone 8 as acceptor) (MDH3)
   L-malate + Menaquinone 8 => Menaquinol 8 + Oxaloacetate  (cytosol)
   Genes: Lelliottia_amnigena_S32_bc32__testmultiplegenomes.RAST.CDS.4535

7. Malate Dehydrogenase (MDH), EC 1.1.1.299, 1.1.1.37
   L-malate + NAD+ <=> H+ + NADH + Oxaloacetate  (cytosol)
   Genes: Lelliottia_amnigena_S32_bc32__testmultiplegenomes.RAST.CDS.3307

8. Oxaloacetate synthase, reversible (OAASr)
   Citrate + CoA + H+ <=> Acetyl-CoA + H2O + Oxaloacetate  (cytosol)
   Genes: Lelliottia_amnigena_S32_bc32__testmultiplegenomes.RAST.CDS.1119

9. phosphoenolpyruvate carboxykinase (PPCK), EC 4.1.1.49
   ATP + Oxaloacetate => ADP + CO2 + Phosphoenolpyruvate  (cytosol)
   Genes: Lelliottia_amnigena_S32_bc32__testmultiplegenomes.RAST.CDS.3122 or Lelliottia_amnigena_S32_bc32__testmultiplegenomes.RAST.CDS.3123

10. succinate dehydrogenase (irreversible) (SUCDi)
   Ubiquinone-8 + Succinate => Fumarate + Ubiquinol-8  (cytosol)
   Genes: Lelliottia_amnigena_S32_bc32__testmultiplegenomes.RAST.CDS.2141 or ((Lelliottia_amnigena_S32_bc32__testmultiplegenomes.RAST.CDS.1116 or Lelliottia_amnigena_S32_bc32__testmultiplegenomes.RAST.CDS.1117) and Lelliottia_amnigena_S32_bc32__testmultiplegenomes.RAST.CDS.1118 and Lelliottia_amnigena_S32_bc32__testmultiplegenomes.RAST.CDS.2144 and Lelliottia_amnigena_S32_bc32__testmultiplegenomes.RAST.CDS.2143) or (Lelliottia_amnigena_S32_bc32__testmultiplegenomes.RAST.CDS.1114 or Lelliottia_amnigena_S32_bc32__testmultiplegenomes.RAST.CDS.1113) or Lelliottia_amnigena_S32_bc32__testmultiplegenomes.RAST.CDS.1115 or Lelliottia_amnigena_S32_bc32__testmultiplegenomes.RAST.CDS.2142

11. fumarate reductase (FRD3), EC 1.3.99.1
   2-Demethylmenaquinol 8 + Fumarate => 2-Demethylmenaquinone 8 + Succinate  (cytosol)
   Genes: (Lelliottia_amnigena_S32_bc32__testmultiplegenomes.RAST.CDS.1117 or Lelliottia_amnigena_S32_bc32__testmultiplegenomes.RAST.CDS.1116) and Lelliottia_amnigena_S32_bc32__testmultiplegenomes.RAST.CDS.1118 and Lelliottia_amnigena_S32_bc32__testmultiplegenomes.RAST.CDS.2144 and Lelliottia_amnigena_S32_bc32__testmultiplegenomes.RAST.CDS.2143

12. succinyl-CoA synthetase (ADP-forming) (SUCOAS), EC 6.2.1.5
   ATP + CoA + Succinate <=> ADP + phosphate + Succinyl-CoA  (cytosol)
   Genes: Lelliottia_amnigena_S32_bc32__testmultiplegenomes.RAST.CDS.1107 and Lelliottia_amnigena_S32_bc32__testmultiplegenomes.RAST.CDS.1108

13. succinyl-CoA:enzyme N6-(dihydrolipoyl)lysine S-succinyltransferase, irreversible (r0556ci)
   dihydrolipoamide + Succinyl-CoA => S-Succinyldihydrolipoamide + CoA  (cytosol)
   Genes: Lelliottia_amnigena_S32_bc32__testmultiplegenomes.RAST.CDS.1109 or Lelliottia_amnigena_S32_bc32__testmultiplegenomes.RAST.CDS.1110

14. 3-Carboxy-1-hydroxypropyl-ThPP:lipoamide (3CARLPDH)
   3-Carboxy-1-hydroxypropyl-ThPP + lipoamide <=> S-Succinyldihydrolipoamide + Thiamine diphosphate  (cytosol)
   Genes: Lelliottia_amnigena_S32_bc32__testmultiplegenomes.RAST.CDS.1111 or Lelliottia_amnigena_S32_bc32__testmultiplegenomes.RAST.CDS.1112

15. 2-oxoglutarate dehydrogenase (r0163c)
   2-Oxoglutarate + H+ + Thiamine diphosphate => 3-Carboxy-1-hydroxypropyl-ThPP + CO2  (cytosol)
   Genes: Lelliottia_amnigena_S32_bc32__testmultiplegenomes.RAST.CDS.1111 or Lelliottia_amnigena_S32_bc32__testmultiplegenomes.RAST.CDS.1112

16. fumarate reductase (FRD7)
   Fumarate + Ubiquinol-8 => Ubiquinone-8 + Succinate  (cytosol)

17. Fumarase (FUM), EC 4.2.1.2
   Fumarate + H2O <=> L-malate  (cytosol)
   Genes: (Lelliottia_amnigena_S32_bc32__testmultiplegenomes.RAST.CDS.4895 or Lelliottia_amnigena_S32_bc32__testmultiplegenomes.RAST.CDS.4896) or Lelliottia_amnigena_S32_bc32__testmultiplegenomes.RAST.CDS.283 or Lelliottia_amnigena_S32_bc32__testmultiplegenomes.RAST.CDS.285

18. (S)-Malate:FAD oxidoreductase, irreversible (MALFADOi)
   FAD + L-malate => FADH2 + Oxaloacetate  (cytosol)
   Genes: Lelliottia_amnigena_S32_bc32__testmultiplegenomes.RAST.CDS.4535

19. Malate dehydrogenase (ubiquinone 8 as acceptor) (MDH2)
   L-malate + Ubiquinone-8 => Oxaloacetate + Ubiquinol-8  (cytosol)
   Genes: Lelliottia_amnigena_S32_bc32__testmultiplegenomes.RAST.CDS.4535

20. malic enzyme (NAD) (ME1), EC 1.1.1.38, 1.1.1.39
   L-malate + NAD+ => CO2 + NADH + Pyruvate  (cytosol)
   Genes: Lelliottia_amnigena_S32_bc32__testmultiplegenomes.RAST.CDS.5633

21. Citrate Lyase (CITL), EC 4.1.3.6
   Citrate => Acetate + Oxaloacetate  (cytosol)
   Genes: (Lelliottia_amnigena_S32_bc32__testmultiplegenomes.RAST.CDS.3688 or Lelliottia_amnigena_S32_bc32__testmultiplegenomes.RAST.CDS.3689) or (Lelliottia_amnigena_S32_bc32__testmultiplegenomes.RAST.CDS.3686 or Lelliottia_amnigena_S32_bc32__testmultiplegenomes.RAST.CDS.3687) or (Lelliottia_amnigena_S32_bc32__testmultiplegenomes.RAST.CDS.3690 or Lelliottia_amnigena_S32_bc32__testmultiplegenomes.RAST.CDS.3692 or Lelliottia_amnigena_S32_bc32__testmultiplegenomes.RAST.CDS.3691)

22. succinate dehyrdogenase (SUCD4)
   FADH2 + Ubiquinone-8 <=> FAD + Ubiquinol-8  (cytosol)
   Genes: Lelliottia_amnigena_S32_bc32__testmultiplegenomes.RAST.CDS.1118 or (Lelliottia_amnigena_S32_bc32__testmultiplegenomes.RAST.CDS.1116 or Lelliottia_amnigena_S32_bc32__testmultiplegenomes.RAST.CDS.1117)

Genes: Lelliottia_amnigena_S32_bc32__testmultiplegenomes.RAST.CDS.1111, Lelliottia_amnigena_S32_bc32__testmultiplegenomes.RAST.CDS.1112, Lelliottia_amnigena_S32_bc32__testmultiplegenomes.RAST.CDS.5368, Lelliottia_amnigena_S32_bc32__testmultiplegenomes.RAST.CDS.5369, Lelliottia_amnigena_S32_bc32__testmultiplegenomes.RAST.CDS.1727, Lelliottia_amnigena_S32_bc32__testmultiplegenomes.RAST.CDS.1728, Lelliottia_amnigena_S32_bc32__testmultiplegenomes.RAST.CDS.3688, Lelliottia_amnigena_S32_bc32__testmultiplegenomes.RAST.CDS.3689, Lelliottia_amnigena_S32_bc32__testmultiplegenomes.RAST.CDS.3686, Lelliottia_amnigena_S32_bc32__testmultiplegenomes.RAST.CDS.3687, Lelliottia_amnigena_S32_bc32__testmultiplegenomes.RAST.CDS.3690, Lelliottia_amnigena_S32_bc32__testmultiplegenomes.RAST.CDS.3692, Lelliottia_amnigena_S32_bc32__testmultiplegenomes.RAST.CDS.3691, Lelliottia_amnigena_S32_bc32__testmultiplegenomes.RAST.CDS.2143, Lelliottia_amnigena_S32_bc32__testmultiplegenomes.RAST.CDS.1118, Lelliottia_amnigena_S32_bc32__testmultiplegenomes.RAST.CDS.1116, Lelliottia_amnigena_S32_bc32__testmultiplegenomes.RAST.CDS.1117, Lelliottia_amnigena_S32_bc32__testmultiplegenomes.RAST.CDS.2144, Lelliottia_amnigena_S32_bc32__testmultiplegenomes.RAST.CDS.4895, Lelliottia_amnigena_S32_bc32__testmultiplegenomes.RAST.CDS.4896, Lelliottia_amnigena_S32_bc32__testmultiplegenomes.RAST.CDS.283, Lelliottia_amnigena_S32_bc32__testmultiplegenomes.RAST.CDS.285, Lelliottia_amnigena_S32_bc32__testmultiplegenomes.RAST.CDS.2303, Lelliottia_amnigena_S32_bc32__testmultiplegenomes.RAST.CDS.2302, Lelliottia_amnigena_S32_bc32__testmultiplegenomes.RAST.CDS.4535, Lelliottia_amnigena_S32_bc32__testmultiplegenomes.RAST.CDS.3307, Lelliottia_amnigena_S32_bc32__testmultiplegenomes.RAST.CDS.5633, Lelliottia_amnigena_S32_bc32__testmultiplegenomes.RAST.CDS.1119, Lelliottia_amnigena_S32_bc32__testmultiplegenomes.RAST.CDS.3122, Lelliottia_amnigena_S32_bc32__testmultiplegenomes.RAST.CDS.3123, Lelliottia_amnigena_S32_bc32__testmultiplegenomes.RAST.CDS.2141, Lelliottia_amnigena_S32_bc32__testmultiplegenomes.RAST.CDS.1114, Lelliottia_amnigena_S32_bc32__testmultiplegenomes.RAST.CDS.1113, Lelliottia_amnigena_S32_bc32__testmultiplegenomes.RAST.CDS.1115, Lelliottia_amnigena_S32_bc32__testmultiplegenomes.RAST.CDS.2142, Lelliottia_amnigena_S32_bc32__testmultiplegenomes.RAST.CDS.1107, Lelliottia_amnigena_S32_bc32__testmultiplegenomes.RAST.CDS.1108, Lelliottia_amnigena_S32_bc32__testmultiplegenomes.RAST.CDS.1109, Lelliottia_amnigena_S32_bc32__testmultiplegenomes.RAST.CDS.1110